AMP biosynthesis via de novo pathway in Jeotgalicoccus saudimassiliensis

Class: Purine metabolism. Proteins placed by automatic annotation (unreviewed entries).

Sub-pathway: AMP from IMP
Step 1 of 2: adenylosuccinate synthase (EC 6.3.4.4). Genes: purA (BN1048_01638, A0A078M7I8)
  IMP + L-aspartate + GTP = N(6)-(1,2-dicarboxyethyl)-AMP + GDP + phosphate + 2 H(+) [RHEA:15753]
Step 2 of 2: adenylosuccinate lyase (EC 4.3.2.2). Genes: purB (BN1048_02218, A0A078MC91)
  (2S)-2-[5-amino-1-(5-phospho-beta-D-ribosyl)imidazole-4-carboxamido]succinate = 5-amino-1-(5-phospho-beta-D-ribosyl)imidazole-4-carboxamide + fumarate [RHEA:23920]
  N(6)-(1,2-dicarboxyethyl)-AMP = fumarate + AMP [RHEA:16853]
